Pathway: D-Amino acid metabolism - Chryseobacterium cucumeris
KEGG pathway ccuc00470
Organism: Chryseobacterium cucumeris (Prokaryotes > Bacteria > Bacteroidota > Chryseobacterium)
Projected from a reference pathway through KEGG orthologs, so not all of it need apply to this organism.
Only part of this genome's gene assignments is listed here.
Class: Metabolism > Metabolism of other amino acids

Reactions:
* L-Arginine <=> D-Arginine (R00567, EC 5.1.1.10). Catalysed by amino-acid racemase: JNG87_13170.
* L-Glutamine <=> D-Glutamine (R00579, EC 5.1.1.10). Catalysed by amino-acid racemase: JNG87_13170.
* D-Glutamine => D-Glutamate. D-Glutamine + H2O <=> D-Glutamate + Ammonia (R01579, EC 3.5.1.2). Catalysed by glutaminase: glsA (JNG87_14745).
* D-Glutamate => UDP-N-acetylmuramoyl-L-alanyl-D-glutamate. ATP + UDP-N-acetylmuramoyl-L-alanine + D-Glutamate <=> ADP + Orthophosphate + UDP-N-acetylmuramoyl-L-alanyl-D-glutamate (R02783, EC 6.3.2.9). Catalysed by UDP-N-acetylmuramoylalanine--D-glutamate ligase: murD (JNG87_05600).
* L-Serine <=> D-Serine (R00589, EC 5.1.1.10). Catalysed by amino-acid racemase: JNG87_13170.
* L-Ornithine <=> D-Ornithine (R00672, EC 5.1.1.10). Catalysed by amino-acid racemase: JNG87_13170.
* L-Cysteine <=> D-Cysteine (R00903, EC 5.1.1.10). Catalysed by amino-acid racemase: JNG87_13170.
* LL-2,6-Diaminoheptanedioate <=> meso-2,6-Diaminoheptanedioate (R02735, EC 5.1.1.7). Catalysed by diaminopimelate epimerase: JNG87_10210.
* meso-2,6-Diaminoheptanedioate => L-Lysine. meso-2,6-Diaminoheptanedioate <=> L-Lysine + CO2 (R00451, EC 4.1.1.20). Catalysed by diaminopimelate decarboxylase: lysA (JNG87_17985).
* L-Lysine <=> D-Lysine (R00460, EC 5.1.1.10). Catalysed by amino-acid racemase: JNG87_13170.
